Ascorbate and aldarate metabolism - Baekduia alba
KEGG pathway bala00053
Organism: Baekduia alba (Prokaryotes > Bacteria > Actinomycetota > Baekduia)
Projected from a reference pathway through KEGG orthologs, so not all of it need apply to this organism.
Class: Metabolism > Carbohydrate metabolism

Reactions
- UDP-glucose => UDP-glucuronate. UDP-glucose + H2O + 2 NAD+ <=> UDP-glucuronate + 2 NADH + 2 H+ (R00286, EC 1.1.1.22). Catalysed by UDPglucose 6-dehydrogenase: tuaD (DSM104299_01461).
- beta-D-Glucuronoside => D-Glucuronate. H2O + beta-D-Glucuronoside <=> D-Glucuronate + Alcohol (R01478, EC 3.2.1.31). Catalysed by beta-glucuronidase: DSM104299_05690.
- L-Gulonate <=> L-Gulono-1,4-lactone. L-Gulono-1,4-lactone + H2O <=> L-Gulonate (R02933, EC 3.1.1.17). Catalysed by gluconolactonase: gnl_1 (DSM104299_00186), gnl_2 (DSM104299_04076).
- D-Glucuronolactone <=> D-Glucarate. D-Glucuronolactone + NAD+ + 2 H2O <=> D-Glucarate + NADH + H+ (R02957, EC 1.2.1.3). Catalysed by aldehyde dehydrogenase (NAD+): aldA (DSM104299_01198), styD_2 (DSM104299_04127).
- D-Glucarate <=> 5-Dehydro-4-deoxy-D-glucarate. D-Glucarate <=> 5-Dehydro-4-deoxy-D-glucarate + H2O (R02752, EC 4.2.1.40). Catalysed by glucarate dehydratase: gudD (DSM104299_03599).
- 2,5-Dioxopentanoate <=> 2-Oxoglutarate. 2,5-Dioxopentanoate + NADP+ + H2O <=> 2-Oxoglutarate + NADPH + H+ (R00264, EC 1.2.1.3). Catalysed by aldehyde dehydrogenase (NAD+): aldA, styD_2.
- D-Glucarate <=> 2-Dehydro-3-deoxy-D-glucarate. D-Glucarate <=> 2-Dehydro-3-deoxy-D-glucarate + H2O (R08056, EC 4.2.1.40). Catalysed by glucarate dehydratase: gudD.
- D-Galacturonate => D-Galactaro-1,5-lactone. D-Galacturonate + NAD+ <=> D-Galactaro-1,5-lactone + NADH + H+ (R10841, EC 1.1.1.203). Catalysed by uronate dehydrogenase: udh (DSM104299_04066).
